One subsystem of EMBL GEMs Amycolatopsis japonica MG417 CF17, a genome-scale metabolic model of Amycolatopsis japonica MG417 CF17: 12 reactions and 20 genes.
The model file names no subsystems; reactions are grouped by the subsystem or pathway that their identifiers have in BiGG, VMH, KEGG or MetaCyc, so a group may be only a fragment of its pathway.

1. Oxoglutarate dehydrogenase (dihydrolipoamide S-succinyltransferase), EC 2.3.1.61
   CoA + S Succinyldihydrolipoamide => Succinyl-CoA + Dihydrolipoamide  (cytosol)
   Genes: sucB

2. Succinyl-CoA synthetase (ADP-forming), EC 6.2.1.5
   ATP + CoA + Succinate <=> ADP + Phosphate + Succinyl-CoA  (cytosol)
   Genes: sucD and sucC

3. Fumarate reductase
   Fumarate + Menaquinol 8 => Menaquinone 8 + Succinate  (cytosol)
   Genes: (AJAP_RS26800 and AJAP_RS34805 and sdhA and sdhC) or (AJAP_RS34805 and AJAP_RS26805 and sdhA and sdhC) or (AJAP_RS34805 and sdhA and AJAP_RS34815 and sdhC)

4. Fumarate reductase, EC 1.3.99.1
   2-Demethylmenaquinol 8 + Fumarate => 2-Demethylmenaquinone 8 + Succinate  (cytosol)
   Genes: (AJAP_RS26800 and AJAP_RS34805 and sdhA and sdhC) or (AJAP_RS34805 and AJAP_RS26805 and sdhA and sdhC) or (AJAP_RS34805 and sdhA and AJAP_RS34815 and sdhC)

5. Fumarase, EC 4.2.1.2
   Fumarate + H2O <=> L-Malate  (cytosol)
   Genes: AJAP_RS04635 or AJAP_RS25750

6. Malate dehydrogenase, EC 1.1.1.37
   L-Malate + NAD+ <=> H+ + NADH + Oxaloacetate  (cytosol)
   Genes: AJAP_RS18190 or AJAP_RS12045

7. Citrate synthase, EC 2.3.3.3
   Acetyl-CoA + H2O + Oxaloacetate => Citrate + CoA + H+  (cytosol)
   Genes: AJAP_RS02790 or AJAP_RS02960

8. Aconitase, EC 4.2.1.3
   Citrate <=> Isocitrate  (cytosol)
   Genes: AJAP_RS20075

9. Isocitrate dehydrogenase (NADP), EC 1.1.1.42
   Isocitrate + NADP+ <=> 2-Oxoglutarate + CO2 + NADPH  (cytosol)
   Genes: AJAP_RS34915

10. 2 oxoglutarate decarboxylase, EC 4.1.1.71
   2-Oxoglutarate + H+ => CO2 + Succinic semialdehyde  (cytosol)
   Genes: AJAP_RS05255

11. Citrate lyase, EC 4.1.3.6
   Citrate => Acetate + Oxaloacetate  (cytosol)
   Genes: AJAP_RS14775

12. Succinate dehydrogenase, EC 1.3.5.1
   FADH2 + Fumarate => FAD + Succinate  (cytosol)
   Genes: AJAP_RS11850 or (AJAP_RS26800 and AJAP_RS34805 and sdhA and sdhC) or (AJAP_RS34805 and AJAP_RS26805 and sdhA and sdhC) or (AJAP_RS34805 and sdhA and AJAP_RS34815 and sdhC)

Subsystem: Citric Acid Cycle